Fructose and mannose metabolism - Nitratireductor mangrovi
KEGG pathway niy00051
Organism: Nitratireductor mangrovi (Prokaryotes > Bacteria > Alphaproteobacteria > Nitratireductor)
The steps and any description are KEGG's general ones. This genome's genes are matched to them by orthology.
Class: Metabolism > Carbohydrate metabolism

## Reactions
D-Mannose 6-phosphate <=> D-Mannose 1-phosphate (R01818, EC 5.4.2.8). Catalysed by phosphomannomutase / phosphoglucomutase: FQ775_12110.
D-Fructose => D-Fructose 6-phosphate. ATP + D-Fructose <=> ADP + D-Fructose 6-phosphate (R00760, EC 2.7.1.4). Catalysed by fructokinase: FQ775_12060.
D-Fructose 1,6-bisphosphate => D-Fructose 6-phosphate. D-Fructose 1,6-bisphosphate + H2O <=> D-Fructose 6-phosphate + Orthophosphate (R00762, EC 3.1.3.11). Catalysed by fructose-1,6-bisphosphatase II / sedoheptulose-1,7-bisphosphatase: glpX (FQ775_01725).
D-Fructose 1,6-bisphosphate <=> D-Glyceraldehyde 3-phosphate. D-Fructose 1,6-bisphosphate <=> Glycerone phosphate + D-Glyceraldehyde 3-phosphate (R01068, EC 4.1.2.13). Catalysed by fructose-bisphosphate aldolase, class I: FQ775_06280.
D-Glyceraldehyde 3-phosphate <=> Glycerone phosphate (R01015, EC 5.3.1.1). Catalysed by triosephosphate isomerase (TIM): FQ775_19925.
D-Fructose 1-phosphate <=> Glycerone phosphate + D-Glyceraldehyde (R02568, EC 4.1.2.13). Catalysed by fructose-bisphosphate aldolase, class I: FQ775_06280.
D-Mannose => D-Mannose 6-phosphate. Protein N(pi)-phospho-L-histidine + D-Mannose <=> Protein histidine + D-Mannose 6-phosphate (R02630, EC 2.7.1.191). Catalysed by mannose PTS system EIIA component: FQ775_03450.
2-(alpha-D-Mannosyl)-3-phosphoglycerate => 2-O-(alpha-D-Mannosyl)-D-glycerate. 2-(alpha-D-Mannosyl)-3-phosphoglycerate + H2O <=> 2-O-(alpha-D-Mannosyl)-D-glycerate + Orthophosphate (R05790, EC 3.1.3.70). Catalysed by mannosyl-3-phosphoglycerate phosphatase: FQ775_02480.
2,4-Diketo-3-deoxy-L-fuconate => (S)-Lactate. 2,4-Diketo-3-deoxy-L-fuconate + H2O <=> (S)-Lactate + Pyruvate (R10691, EC 3.7.1.26). Catalysed by 2,4-didehydro-3-deoxy-L-rhamnonate hydrolase: FQ775_16985.
D-Sorbitol <=> D-Fructose. D-Sorbitol + NAD+ <=> D-Fructose + NADH + H+ (R00875, EC 1.1.1.-). Catalysed by galactitol 2-dehydrogenase / sorbitol dehydrogenase: FQ775_22895.
alpha-D-Glucose <=> D-Fructose (R00878, EC 5.3.1.5). Catalysed by xylose isomerase: xylA (FQ775_14245).
2-Dehydro-3-deoxy-L-fuconate => 2,4-Diketo-3-deoxy-L-fuconate. 2-Dehydro-3-deoxy-L-fuconate + NAD+ <=> 2,4-Diketo-3-deoxy-L-fuconate + NADH + H+ (R10690, EC 1.1.1.434). Catalysed by 2-dehydro-3-deoxy-L-fuconate 4-dehydrogenase: FQ775_21560.
